KBase model GCF_000970085.1: Reactions with no subsystem
Organism: Methanosarcina siciliae T4/M
148 reactions and 89 genes.

reaction | equation | compartment | EC | gene rule | PMID
FACOAL160(ISO) | ATP + CoA + fa6 => PPi + AMP + fa6coa | cytosol | 6.2.1.3 | MSSIT_RS09085 and MSSIT_RS16475 | -
citrate hydroxymutase | Citrate <=> Isocitrate | cytosol | 4.2.1.3 | acnA [MSSIT_RS01145] | -
DNA replication | => DNA replication | cytosol | - | MSSIT_RS07170 and scpB [MSSIT_RS19105] and MSSIT_RS19110 and dnaG [MSSIT_RS00160] and smc [MSSIT_RS19115] and MSSIT_RS11770 and gyrB [MSSIT_RS09510] and MSSIT_RS14655 | -
GramNegativeBiomass auto biomass | 35.5403 H2O + 40.1102 ATP + 0.00309647 NAD + 0.00309647 NADP + 0.00309647 CoA + 0.00309647 FAD + 0.00309647 Pyridoxal phosphate + 0.00309647 S-Adenosyl-L-methionine + 0.219088 L-Glutamate + 0.00309647 Heme + 0.00309647 Mn2+ + 0.50987 Glycine + 0.00309647 Zn2+ + 0.427934 L-Alanine + 0.135407 GTP + 0.285438 L-Lysine + 0.200831 L-Aspartate + 0.00309647 GSH + 0.00309647 Sulfate + 0.246697 L-Arginine + 0.0841036 CTP + 0.219088 L-Glutamine + 0.179456 L-Serine + 0.00309647 TPP + 0.00309647 Cu2+ + 0.127801 L-Methionine + 0.0908319 UTP + 0.00309647 Ca2+ + 0.0472019 L-Tryptophan + 0.154519 L-Phenylalanine + 0.120677 L-Tyrosine + 0.0761465 L-Cysteine + 0.00309647 Tetrahydrofolate + 0.00309647 Cl- + 0.375389 L-Leucine + 0.0182969 dATP + 0.00309647 Putrescine + 0.0792636 L-Histidine + 0.184355 L-Proline + 0.200831 L-Asparagine + 0.00309647 Co2+ + 0.352233 L-Valine + 0.211073 L-Threonine + 0.00309647 Calomide + 0.00309647 10-Formyltetrahydrofolate + 0.00309647 K+ + 0.00309647 Riboflavin + 0.0137467 dGTP + 0.00309647 Mg + 0.00309647 Spermidine + 0.241799 L-Isoleucine + 0.00309647 5-Methyltetrahydrofolate + 0.0137467 dCTP + 0.0182969 TTP + 0.00309647 Siroheme + 0.0250106 Bactoprenyl diphosphate + 0.00309647 Fe2+ + 0.00309647 fe3 + 0.00309647 ACP + 0.00309647 2-Demethylmenaquinone 8 + 0.0250106 core oligosaccharide lipid A + 0.00309647 Menaquinone 8 + 0.010648 phosphatidylethanolamine dioctadecanoyl + 0.010648 Phosphatidylglycerol dioctadecanoyl + 0.00309647 Ubiquinone-8 + 0.0250106 Peptidoglycan polymer (n subunits) + 0.010648 Diisoheptadecanoylphosphatidylethanolamine + 0.010648 Dianteisoheptadecanoylphosphatidylethanolamine + 0.010648 Diisoheptadecanoylphosphatidylglycerol + 0.010648 Dianteisoheptadecanoylphosphatidylglycerol + 0.010648 Stearoylcardiolipin (B. subtilis) + 0.010648 Isoheptadecanoylcardiolipin (B. subtilis) + 0.010648 Anteisoheptadecanoylcardiolipin (B. subtilis) + Protein biosynthesis + DNA replication + RNA transcription => 40 ADP + 39.9969 Phosphate + 0.484605 PPi + 40 H+ + 0.00309647 Dimethylbenzimidazole + 0.00309647 Cobinamide + Biomass + 0.00309647 apo-ACP + 0.0250106 Peptidoglycan polymer (n-1 subunits) | cytosol | - | - | -
Peptidoglycan subunit synthesis | Undecaprenyl-diphospho-N-acetylmuramoyl--N-acetylglucosamine-L-ala-D-glu-meso-2-6-diaminopimeloyl-D-ala-D-ala + Peptidoglycan polymer (n-1 subunits) => Bactoprenyl diphosphate + Peptidoglycan polymer (n subunits) | cytosol | - | - | -
isohexadecanoyl-CDPdiacylglycerol-serine O-phosphatidyltransferase | L-Serine + CDP-1,2-diisohexadecanoylglycerol => CMP + 2 H+ + Diisohexadecanoylphosphatidylserine | cytosol | 2.7.8.8 | MSSIT_RS00510 | -
isohexadecanoyl-phosphatidylserine decarboxylase | 2 H+ + Diisohexadecanoylphosphatidylserine <=> CO2 + Diisohexadecanoylphosphatidylethanolamine | cytosol | 4.1.1.65 | MSSIT_RS00505 and MSSIT_RS13510 | -
aminopeptidase | H2O + gly-asp-L <=> Glycine + L-Aspartate | cytosol | 3.4.13.18 | map [MSSIT_RS00980] or MSSIT_RS06570 or pepD [MSSIT_RS11815] | -
Gly-Phe aminopeptidase | H2O + Gly-Phe <=> Glycine + L-Phenylalanine | cytosol | 3.4.11.2 | map [MSSIT_RS00980] or MSSIT_RS06570 or pepD [MSSIT_RS11815] | -
aminopeptidase | H2O + L-alanylglycine <=> Glycine + L-Alanine | cytosol | 3.4.13.18 | map [MSSIT_RS00980] or MSSIT_RS06570 or pepD [MSSIT_RS11815] | -
Gly-Try aminopeptidase | H2O + Gly-Tyr <=> Glycine + L-Tyrosine | cytosol | 3.4.11.2 | map [MSSIT_RS00980] or MSSIT_RS06570 or pepD [MSSIT_RS11815] | -
aminopeptidase | H2O + Gly-Gln <=> Glycine + L-Glutamine | cytosol | 3.4.13.18 | map [MSSIT_RS00980] or MSSIT_RS06570 or pepD [MSSIT_RS11815] | -
Gly-Cys aminopeptidase | H2O + Gly-Cys <=> Glycine + L-Cysteine | cytosol | 3.4.11.2 | map [MSSIT_RS00980] or MSSIT_RS06570 or pepD [MSSIT_RS11815] | -
methionyl aminopeptidase | H2O + gly-glu-L <=> L-Glutamate + Glycine | cytosol | - | map [MSSIT_RS00980] or MSSIT_RS06570 or pepD [MSSIT_RS11815] | -
methionyl aminopeptidase | H2O + ala-L-glu-L <=> L-Glutamate + L-Alanine | cytosol | - | map [MSSIT_RS00980] or MSSIT_RS06570 or pepD [MSSIT_RS11815] | -
4-Hydroxy-L-glutamate:2-oxoglutarate aminotransferase | 2-Oxoglutarate + 4-Hydroxy-L-glutamate <=> L-Glutamate + 4-Hydroxy-2-oxoglutarate | cytosol | 2.6.1.23 | MSSIT_RS09580 and MSSIT_RS08920 and hisC [MSSIT_RS00520] and MSSIT_RS04350 | -
methionyl aminopeptidase | H2O + ala-L-Thr-L <=> L-Alanine + L-Threonine | cytosol | - | map [MSSIT_RS00980] or MSSIT_RS06570 or pepD [MSSIT_RS11815] | -
aminopeptidase | H2O + Ala-Gln <=> L-Alanine + L-Glutamine | cytosol | 3.4.13.18 | map [MSSIT_RS00980] or MSSIT_RS06570 or pepD [MSSIT_RS11815] | -
aminopeptidase | H2O + ala-L-asp-L <=> L-Alanine + L-Aspartate | cytosol | 3.4.13.18 | map [MSSIT_RS00980] or MSSIT_RS06570 or pepD [MSSIT_RS11815] | -
aminopeptidase | H2O + Ala-His <=> L-Alanine + L-Histidine | cytosol | 3.4.13.18 | map [MSSIT_RS00980] or MSSIT_RS06570 or pepD [MSSIT_RS11815] | -
methionyl aminopeptidase | H2O + H+ + met-L-ala-L <=> L-Alanine + L-Methionine | cytosol | - | map [MSSIT_RS00980] or MSSIT_RS06570 or pepD [MSSIT_RS11815] | -
aminopeptidase | H2O + Gly-Met <=> Glycine + L-Methionine | cytosol | 3.4.13.18 | map [MSSIT_RS00980] or MSSIT_RS06570 or pepD [MSSIT_RS11815] | -
Gly-Leu aminopeptidase | H2O + Gly-Leu <=> Glycine + L-Leucine | cytosol | 3.4.11.2 | map [MSSIT_RS00980] or MSSIT_RS06570 or pepD [MSSIT_RS11815] | -
methionyl aminopeptidase | H2O + gly-asn-L <=> Glycine + L-Asparagine | cytosol | - | map [MSSIT_RS00980] or MSSIT_RS06570 or pepD [MSSIT_RS11815] | -
isopentadecanoyl-CDPdiacylglycerol:sn-glycerol-3-phosphate 3-phosphatidyltransferase | Glycerol-3-phosphate + CDP-1,2-diisopentadecanoylglycerol <=> CMP + Diisopentadecanoylphosphatidylglycerophosphate | cytosol | 2.7.8.5 | MSSIT_RS02390 and MSSIT_RS01200 | -
isotetradecanoyl-CDPdiacylglycerol-serine O-phosphatidyltransferase | L-Serine + CDP-1,2-diisotetradecanoylglycerol => CMP + 2 H+ + Diisotetradecanoylphosphatidylserine | cytosol | 2.7.8.8 | MSSIT_RS00510 | -
isotetradecanoyl-phosphatidylserine decarboxylase | 2 H+ + Diisotetradecanoylphosphatidylserine <=> CO2 + Diisotetradecanoylphosphatidylethanolamine | cytosol | 4.1.1.65 | MSSIT_RS00505 and MSSIT_RS13510 | -
anteisopentadecanoyl-CDPdiacylglycerol-serine O-phosphatidyltransferase | L-Serine + CDP-1,2-dianteisopentadecanoylglycerol => CMP + 2 H+ + Dianteisopentadecanoylphosphatidylserine | cytosol | 2.7.8.8 | MSSIT_RS00510 | -
anteisopentadecanoyl-phosphatidylserine decarboxylase | 2 H+ + Dianteisopentadecanoylphosphatidylserine <=> CO2 + Dianteisopentadecanoylphosphatidylethanolamine | cytosol | 4.1.1.65 | MSSIT_RS00505 and MSSIT_RS13510 | -
2-Acetolactate carboxy-lyase | H+ + ALCTT => CO2 + ACTN | cytosol | 4.1.1.5 | budA [MSSIT_RS16640] | -
NAD kinase (dTTP) | NAD + TTP <=> NADP + H+ + dTDP | cytosol | 2.7.1.23 | MSSIT_RS12050 | -
methionyl aminopeptidase | H2O + gly-pro-L => Glycine + L-Proline | cytosol | - | map [MSSIT_RS00980] or MSSIT_RS06570 or pepD [MSSIT_RS11815] | -
FACOAL150(anteiso) | ATP + CoA + fa4 => PPi + AMP + fa4coa | cytosol | 6.2.1.3 | MSSIT_RS09085 and MSSIT_RS16475 | -
anteisopentadecanoyl-CDPdiacylglycerol:sn-glycerol-3-phosphate 3-phosphatidyltransferase | Glycerol-3-phosphate + CDP-1,2-dianteisopentadecanoylglycerol <=> CMP + Dianteisopentadecanoylphosphatidylglycerophosphate | cytosol | 2.7.8.5 | MSSIT_RS02390 and MSSIT_RS01200 | -
pyruvate ferredoxin oxidoreductase | CO2 + Acetyl-CoA + H+ + Reducedferredoxin <=> CoA + Pyruvate + Oxidizedferredoxin | cytosol | 1.2.7.1 | MSSIT_RS20735 or (porB [MSSIT_RS20720] and MSSIT_RS11265) or porA [MSSIT_RS20725] or porD [MSSIT_RS20730] | -
2-Acetolactate pyruvate-lyase (carboxylating) | TPP + ALCTT <=> Pyruvate + 2-Hydroxyethyl-ThPP | cytosol | 2.2.1.6 | ilvN [MSSIT_RS16865] and MSSIT_RS16910 and MSSIT_RS16870 | -
(S)-2-Aceto-2-hydroxybutanoate pyruvate-lyase (carboxylating) | 2-Oxobutyrate + 2-Hydroxyethyl-ThPP <=> TPP + 2-Aceto-2-hydroxybutanoate | cytosol | 2.2.1.6 | ilvN [MSSIT_RS16865] and MSSIT_RS16910 and MSSIT_RS16870 | -
NCAIR synthetase and NCAIR mutase | ATP + H2CO3 + AIR => ADP + Phosphate + H+ + 5'-Phosphoribosyl-4-carboxy-5-aminoimidazole | cytosol | - | MSSIT_RS08875 | -
4-amino-5-hydroxymethyl-2-methylpyrimidine synthetase | H2O + AIR <=> 0.5 O2 + Phosphate + H+ + Glycolaldehyde + Toxopyrimidine | cytosol | - | thiC [MSSIT_RS19090] and thiC [MSSIT_RS11765] | -
RNA transcription | => RNA transcription | cytosol | - | MSSIT_RS02815 | -
isohexadecanoyl-CDPdiacylglycerol:sn-glycerol-3-phosphate 3-phosphatidyltransferase | Glycerol-3-phosphate + CDP-1,2-diisohexadecanoylglycerol <=> CMP + Diisohexadecanoylphosphatidylglycerophosphate | cytosol | 2.7.8.5 | MSSIT_RS02390 and MSSIT_RS01200 | -
aldehyde dehydrogenase (aminoacetaldehyde, NAD) | H2O + NAD + Aminoacetaldehyde => NADH + Glycine + 2 H+ | cytosol | - | MSSIT_RS13525 | -
aminopeptidase | H2O + Ala-Leu => L-Alanine + L-Leucine | cytosol | 3.4.13.18 | map [MSSIT_RS00980] or MSSIT_RS06570 or pepD [MSSIT_RS11815] | -
FACOAL170(anteiso) | ATP + CoA + fa12 => PPi + AMP + fa12coa | cytosol | 6.2.1.3 | MSSIT_RS09085 and MSSIT_RS16475 | -
anteisoheptadecanoyl-glycerol-3-phosphate O-acyltransferase | Glycerol-3-phosphate + fa12coa => CoA + 1-anteisoheptadecanoyl-sn-glycerol 3-phosphate | cytosol | 2.3.1.15 | - | -
anteisoheptadecanoyl-1-acylglycerol-3-phosphate O-acyltransferase | fa12coa + 1-anteisoheptadecanoyl-sn-glycerol 3-phosphate => CoA + H+ + 1,2-dianteisoheptadecanoyl-sn-glycerol 3-phosphate | cytosol | 2.3.1.51 | - | -
anteisoheptadecanoyl-phosphatidate cytidylyltransferase | CTP + 1,2-dianteisoheptadecanoyl-sn-glycerol 3-phosphate => PPi + H+ + CDP-1,2-dianteisoheptadecanoylglycerol | cytosol | 2.7.7.41 | - | -
anteisoheptadecanoyl-CDPdiacylglycerol-serine O-phosphatidyltransferase | L-Serine + CDP-1,2-dianteisoheptadecanoylglycerol => CMP + 2 H+ + Dianteisoheptadecanoylphosphatidylserine | cytosol | 2.7.8.8 | MSSIT_RS00510 | -
anteisoheptadecanoyl-phosphatidylserine decarboxylase | 2 H+ + Dianteisoheptadecanoylphosphatidylserine <=> CO2 + Dianteisoheptadecanoylphosphatidylethanolamine | cytosol | 4.1.1.65 | MSSIT_RS00505 and MSSIT_RS13510 | -
anteisoheptadecanoyl-CDPdiacylglycerol:sn-glycerol-3-phosphate 3-phosphatidyltransferase | Glycerol-3-phosphate + CDP-1,2-dianteisoheptadecanoylglycerol <=> CMP + Dianteisoheptadecanoylphosphatidylglycerophosphate | cytosol | 2.7.8.5 | MSSIT_RS02390 and MSSIT_RS01200 | -
anteisoheptadecanoyl-Phosphatidylglycerophosphate phosphohydrolase | H2O + Dianteisoheptadecanoylphosphatidylglycerophosphate => Phosphate + H+ + Dianteisoheptadecanoylphosphatidylglycerol | cytosol | 3.1.3.27 | - | -
anteisoheptadecanoyl-cardiolipin synthase | 2 Dianteisoheptadecanoylphosphatidylglycerol => Glycerol + Anteisoheptadecanoylcardiolipin (B. subtilis) | cytosol | - | - | -
Protein biosynthesis | => Protein biosynthesis | cytosol | - | MSSIT_RS13690 and pheS [MSSIT_RS00840] and MSSIT_RS00845 and argS [MSSIT_RS20770] and alaS [MSSIT_RS00910] and aspS [MSSIT_RS07915] and MSSIT_RS02690 and MSSIT_RS14120 and MSSIT_RS03840 and hisS [MSSIT_RS04410] and metG [MSSIT_RS17855] and pheT [MSSIT_RS09785] and leuS [MSSIT_RS06595] and lysS [MSSIT_RS03560] and gatA [MSSIT_RS20400] and gatC [MSSIT_RS20405] and cysS [MSSIT_RS03520] and gatB [MSSIT_RS20395] and serS [MSSIT_RS17865] and ileS [MSSIT_RS07825] | -
ATP:D-fructose 6-phosphotransferase | ATP + D-Fructose <=> ADP + H+ + D-fructose-6-phosphate | cytosol | 2.7.1.1, 2.7.1.4 | MSSIT_RS08520 | -
D-mannose-6-phosphate aldose-ketose-isomerase | D-mannose-6-phosphate <=> D-fructose-6-phosphate | cytosol | 5.3.1.8 | MSSIT_RS15005 and MSSIT_RS16735 | -
D-glucose-6-phosphate aldose-ketose-isomerase | D-glucose-6-phosphate <=> D-fructose-6-phosphate | cytosol | 5.3.1.9 | MSSIT_RS03870 | -
2-Acetolactate methylmutase | ALCTT <=> 2-Oxo-3-hydroxyisovalerate | cytosol | 5.4.99.3 | ilvC [MSSIT_RS16860] | -
rxn04132 | H2O + 5-Hydroxyisourate => CO2 + H+ + (R)-Allantoin | cytosol | - | - | -
FACOAL140(ISO) | ATP + CoA + fa1 => PPi + AMP + fa1coa | cytosol | 6.2.1.3 | MSSIT_RS09085 and MSSIT_RS16475 | -
isopentadecanoyl-CDPdiacylglycerol-serine O-phosphatidyltransferase | L-Serine + CDP-1,2-diisopentadecanoylglycerol => CMP + 2 H+ + Diisopentadecanoylphosphatidylserine | cytosol | 2.7.8.8 | MSSIT_RS00510 | -
isopentadecanoyl-phosphatidylserine decarboxylase | 2 H+ + Diisopentadecanoylphosphatidylserine <=> CO2 + Diisopentadecanoylphosphatidylethanolamine | cytosol | 4.1.1.65 | MSSIT_RS00505 and MSSIT_RS13510 | -
malonate carboxy-lyase (biotin-independent/biotin-dependent) | H+ + Malonate => CO2 + Acetate | cytosol | 4.1.1.88, 4.1.1.89 | MSSIT_RS03265 | -
Glycerone phosphate phosphohydrolase (alkaline optimum) | H2O + Glycerone-phosphate => Phosphate + Glycerone | cytosol | 3.1.3.1, 3.1.3.2 | MSSIT_RS19245 and MSSIT_RS19235 | -
FACOAL170(ISO) | ATP + CoA + fa11 => PPi + AMP + fa11coa | cytosol | 6.2.1.3 | MSSIT_RS09085 and MSSIT_RS16475 | -
isoheptadecanoyl-glycerol-3-phosphate O-acyltransferase | Glycerol-3-phosphate + fa11coa => CoA + 1-isoheptadecanoyl-sn-glycerol 3-phosphate | cytosol | 2.3.1.15 | - | -
isoheptadecanoyl-1-acylglycerol-3-phosphate O-acyltransferase | fa11coa + 1-isoheptadecanoyl-sn-glycerol 3-phosphate => CoA + H+ + 1,2-diisoheptadecanoyl-sn-glycerol 3-phosphate | cytosol | 2.3.1.51 | - | -
isoheptadecanoyl-phosphatidate cytidylyltransferase | CTP + 1,2-diisoheptadecanoyl-sn-glycerol 3-phosphate => PPi + H+ + CDP-1,2-diisoheptadecanoylglycerol | cytosol | 2.7.7.41 | - | -
isoheptadecanoyl-CDPdiacylglycerol-serine O-phosphatidyltransferase | L-Serine + CDP-1,2-diisoheptadecanoylglycerol => CMP + 2 H+ + Diisoheptadecanoylphosphatidylserine | cytosol | 2.7.8.8 | MSSIT_RS00510 | -
isoheptadecanoyl-phosphatidylserine decarboxylase | 2 H+ + Diisoheptadecanoylphosphatidylserine <=> CO2 + Diisoheptadecanoylphosphatidylethanolamine | cytosol | 4.1.1.65 | MSSIT_RS00505 and MSSIT_RS13510 | -
isoheptadecanoyl-CDPdiacylglycerol:sn-glycerol-3-phosphate 3-phosphatidyltransferase | Glycerol-3-phosphate + CDP-1,2-diisoheptadecanoylglycerol <=> CMP + Diisoheptadecanoylphosphatidylglycerophosphate | cytosol | 2.7.8.5 | MSSIT_RS02390 and MSSIT_RS01200 | -
isoheptadecanoyl-Phosphatidylglycerophosphate phosphohydrolase | H2O + Diisoheptadecanoylphosphatidylglycerophosphate => Phosphate + H+ + Diisoheptadecanoylphosphatidylglycerol | cytosol | 3.1.3.27 | - | -
isoheptadecanoyl-cardiolipin synthase | 2 Diisoheptadecanoylphosphatidylglycerol => Glycerol + Isoheptadecanoylcardiolipin (B. subtilis) | cytosol | - | - | -
FACOAL150(ISO) | ATP + CoA + fa3 => PPi + AMP + fa3coa | cytosol | 6.2.1.3 | MSSIT_RS09085 and MSSIT_RS16475 | -
Dihydrolipoamide:NAD+ oxidoreductase | NAD + Dihydrolipoamide <=> NADH + H+ + Lipoamide | cytosol | 1.8.1.4 | MSSIT_RS12530 | -
Formylmethanofuran:(NAD) oxidoreductase | H2O + NAD + Formylmethanofuran => NADH + CO2 + Methanofuran | cytosol | 1.2.99.5 | MSSIT_RS03930 or (MSSIT_RS18455 and MSSIT_RS13600 and MSSIT_RS03915 and MSSIT_RS03925 and MSSIT_RS03920 and MSSIT_RS13605) or (MSSIT_RS01425 and MSSIT_RS18440 and MSSIT_RS05245 and MSSIT_RS18450 and MSSIT_RS01430 and MSSIT_RS18445) | -
1,4-alpha-glucan-branching enzyme | Phosphate + Glycogen <=> Glucose-1-phosphate + glycogen(n-1) | cytosol | - | glgP [MSSIT_RS07040] | -
rxn04133 | H2O + 5-Hydroxyisourate => CO2 + H+ + Allantoin | cytosol | - | - | -
isotetradecanoyl-CDPdiacylglycerol:sn-glycerol-3-phosphate 3-phosphatidyltransferase | Glycerol-3-phosphate + CDP-1,2-diisotetradecanoylglycerol <=> CMP + Diisotetradecanoylphosphatidylglycerophosphate | cytosol | 2.7.8.5 | MSSIT_RS02390 and MSSIT_RS01200 | -
2-octaprenyl-6-methoxyphenol hydroxylase | O2 + 2-Octaprenyl-6-methoxyphenol => H2O + 2-Octaprenyl-6-methoxy-1,4-benzoquinone | cytosol | - | - | -
menaquinone biosynthesis protein-related | 2-Oxoglutarate + H+ + Isochorismate => CO2 + Pyruvate + SHCHC | cytosol | 2.5.1.64, 4.1.1.71, 4.1.3.- | - | -
2-dehydropantoate formaldehyde-lyase (3-methyl-2-oxobutanoate-forming) | Formaldehyde + 3-Methyl-2-oxobutanoate => 2-Dehydropantoate | cytosol | 2.1.2.11, 4.1.2.12 | - | -
coproporphyrinogen oxidase | 2 O2 + 2 H+ + CoproporphyrinogenIII => 2 CO2 + 2 H2O2 + ProtoporphyrinogenIX | cytosol | - | - | -
stearoyl-1-acylglycerol-3-phosphate O-acyltransferase | H+ + strcoa + 1-octadecanoyl-sn-glycerol 3-phosphate => CoA + 1,2-dioctadecanoyl-sn-glycerol 3-phosphate | cytosol | 2.3.1.51 | - | -
(3R)-3-Hydroxypalmitoyl-[acyl-carrier-protein] hydro-lyase | H2O + Tetradecenoyl-ACP => HMA | cytosol | - | - | -
2-octaprenylphenol hydroxylase | O2 + 2 2-Octaprenylphenol => 2 2-Octaprenyl-6-hydroxyphenol | cytosol | - | - | -
rxn12008 | Isopentenyldiphosphate + all-trans-Heptaprenyl diphosphate => PPi + H+ + Farnesylfarnesylgeraniol | cytosol | 2.5.1.- | - | -
4-hydroxy-benzyl-alcohol dehydrogenase | NAD + 4-Hydroxy-benzylalcohol => NADH + H+ + p-Hydroxybenzaldehyde | cytosol | - | - | -
stearoyl-cardiolipin synthase | 2 Phosphatidylglycerol dioctadecanoyl => Glycerol + Stearoylcardiolipin (B. subtilis) | cytosol | - | - | -
Adenosine 3',5'-bisphosphate 3'-phosphohydrolase | H2O + Adenosine 3-5-bisphosphate => Phosphate + AMP | cytosol | 3.1.3.7 | - | -
Methyltransferase | S-Adenosyl-L-methionine + Tetrahydropteroyltri-L-glutamate => S-Adenosyl-homocysteine + H+ + 5-Methyltetrahydropteroyltri-L-glutamate | cytosol | 2.1.1.- | MSSIT_RS05315 and MSSIT_RS20800 and MSSIT_RS20805 | -
rxn12060 | 2 S-Adenosyl-homocysteine + 2 H+ + Theophylline => 2 S-Adenosyl-L-methionine + XAN | cytosol | - | - | -
Spermidine synthase | S-Adenosyl-L-methionine + Putrescine => CO2 + 5-Methylthioadenosine + Spermidine | cytosol | - | - | -
S-Adenosyl-L-methionine hydrolase | H+ + 5-Methylthioadenosine + L-Homoserine => H2O + S-Adenosyl-L-methionine | cytosol | 3.3.1.2 | - | -
peptide-methionine:thioredoxin-disulfide S-oxidoreductase | H2O + trdox + Peptide-L-methionine <=> trdrd + Peptide-L-methionine (R)-S-oxide | cytosol | 1.8.4.12 | msrB [MSSIT_RS01990] | -
hydrogen peroxide reductase (thioredoxin) | H2O2 + trdrd => 2 H2O + trdox | cytosol | 1.11.1.- | trxA [MSSIT_RS05830] and MSSIT_RS08845 and MSSIT_RS18090 and MSSIT_RS17375 and MSSIT_RS04520 | -
10-methyl-dodecanoyl-ACP:malonyl-[acyl-carrier-protein] C-acyltransferase (decarboxylating) | Malonyl-acyl-carrierprotein- + 10-methyl-dodecanoyl-ACP => CO2 + ACP + 12-methyl-3-oxo-tetra-decanoyl-ACP | cytosol | 2.3.1.0 | - | -
2-methylbutanoyl-CoA:[acyl-carrier-protein] transferase | 2-Methylbutyryl-CoA + ACP => CoA + H+ + 2-methylbutyryl-ACP | cytosol | 2.3.1.0 | - | -
4-methyl-3-oxo-hexanoyl-ACP:malonyl-[acyl-carrier-protein] C-acyltransferase (decarboxylating) | Malonyl-acyl-carrierprotein- + 2-methylbutyryl-ACP => CO2 + ACP + 4-methyl-3-oxo-hexanoyl-ACP | cytosol | 2.3.1.0 | - | -
3-methylbutanoyl-CoA:[acyl-carrier-protein] transferase | Isovaleryl-CoA + ACP => CoA + H+ + isovaleryl-ACP | cytosol | 2.3.1.0 | - | -
3-methylbutanoyl-ACP:malonyl-[acyl-carrier-protein] C-acyltransferase (decarboxylating) | Malonyl-acyl-carrierprotein- + isovaleryl-ACP => CO2 + ACP + 5-methyl-3-oxo-hexanoyl-ACP | cytosol | 2.3.1.0 | - | -
[Acyl-carrier-protein] acetyltransferase | Myristoyl-CoA + ACP => CoA + Myristoyl-ACP | cytosol | - | - | -
5-methyl-3-oxo-hexanoyl-ACP:NADP+ oxidoreductase | NADPH + H+ + 5-methyl-3-oxo-hexanoyl-ACP => NADP + 5-methyl-3-hydroxy-hexanoyl-ACP | cytosol | 1.1.1.0 | - | -
5-methyl-3-hydroxy-hexanoyl-ACP hydro-lyase | 5-methyl-3-hydroxy-hexanoyl-ACP => H2O + 5-methyl-trans-hex-2-enoyl-ACP | cytosol | 4.2.1.0 | - | -
5-methyl-trans-hex-2-enoyl-ACP:NAD+ oxidoreductase (A-specific) | NADH + H+ + 5-methyl-trans-hex-2-enoyl-ACP => NAD + 5-methyl-hexanoyl-ACP | cytosol | 1.3.1.0 | - | -
5-methyl-hexanoyl-ACP:malonyl-[acyl-carrier-protein] C-acyltransferase (decarboxylating) | Malonyl-acyl-carrierprotein- + 5-methyl-hexanoyl-ACP => CO2 + ACP + 7-methyl-3-oxo-octanoyl-ACP | cytosol | 2.3.1.0 | - | -
7-methyl-3-oxo-octanoyl-ACP:NADP+ oxidoreductase | NADPH + H+ + 7-methyl-3-oxo-octanoyl-ACP => NADP + 7-methyl-3-hydroxy-octanoyl-ACP | cytosol | 1.1.1.0 | - | -
7-methyl-3-hydroxy-octanoyl-ACP hydro-lyase | 7-methyl-3-hydroxy-octanoyl-ACP => H2O + 7-methyl-trans-oct-2-enoyl-ACP | cytosol | 4.2.1.0 | - | -
7-methyl-trans-oct-2-enoyl-ACP:NAD+ oxidoreductase (A-specific) | NADH + H+ + 7-methyl-trans-oct-2-enoyl-ACP => NAD + 7-methyl-octanoyl-ACP | cytosol | 1.3.1.0 | - | -
7-methyl-octanoyl-ACP:malonyl-[acyl-carrier-protein] C-acyltransferase (decarboxylating) | Malonyl-acyl-carrierprotein- + 7-methyl-octanoyl-ACP => CO2 + ACP + 9-methyl-3-oxo-decanoyl-ACP | cytosol | 2.3.1.0 | - | -
9-methyl-3-oxo-decanoyl-ACP:NADP+ oxidoreductase | NADPH + H+ + 9-methyl-3-oxo-decanoyl-ACP => NADP + 9-methyl-3-hydroxy-decanoyl-ACP | cytosol | 1.1.1.0 | - | -
9-methyl-3-hydroxy-decanoyl-ACP hydro-lyase | 9-methyl-3-hydroxy-decanoyl-ACP => H2O + 9-methyl-trans-dec-2-enoyl-ACP | cytosol | 4.2.1.0 | - | -
9-methyl-trans-dec-2-enoyl-ACP:NAD+ oxidoreductase (A-specific) | NADH + H+ + 9-methyl-trans-dec-2-enoyl-ACP => NAD + 9-methyl-decanoyl-ACP | cytosol | 1.3.1.0 | - | -
9-methyl-decanoyl-ACP:malonyl-[acyl-carrier-protein] C-acyltransferase (decarboxylating) | Malonyl-acyl-carrierprotein- + 9-methyl-decanoyl-ACP => CO2 + ACP + 11-methyl-3-oxo-dodecanoyl-ACP | cytosol | 2.3.1.0 | - | -
11-methyl-3-oxo-dodecanoyl-ACP:NADP+ oxidoreductase | NADPH + H+ + 11-methyl-3-oxo-dodecanoyl-ACP => NADP + 11-methyl-3-hydroxy-dodecanoyl-ACP | cytosol | 1.1.1.0 | - | -
11-methyl-3-hydroxy-dodecanoyl-ACP hydro-lyase | 11-methyl-3-hydroxy-dodecanoyl-ACP => H2O + 11-methyl-trans-dodec-2-enoyl-ACP | cytosol | 4.2.1.0 | - | -
11-methyl-trans-dodec-2-enoyl-ACP:NAD+ oxidoreductase (A-specific) | NADH + H+ + 11-methyl-trans-dodec-2-enoyl-ACP => NAD + 11-methyl-dodecanoyl-ACP | cytosol | 1.3.1.0 | - | -
11-methyl-dodecanoyl-ACP:malonyl-[acyl-carrier-protein] C-acyltransferase (decarboxylating) | Malonyl-acyl-carrierprotein- + 11-methyl-dodecanoyl-ACP => CO2 + ACP + 13-methyl-3-oxo-tetra-decanoyl-ACP | cytosol | 2.3.1.0 | - | -
13-methyl-3-oxo-tetra-decanoyl-ACP:NADP+ oxidoreductase | NADPH + H+ + 13-methyl-3-oxo-tetra-decanoyl-ACP => NADP + 13-methyl-3-hydroxy-tetra-decanoyl-ACP | cytosol | 1.1.1.0 | - | -
13-methyl-3-hydroxy-tetra-decanoyl-ACP hydro-lyase | 13-methyl-3-hydroxy-tetra-decanoyl-ACP => H2O + 13-methyl-trans-tetra-dec-2-enoyl-ACP | cytosol | 4.2.1.0 | - | -
13-methyl-trans-tetra-dec-2-enoyl-ACP:NAD+ oxidoreductase (A-specific) | NADH + H+ + 13-methyl-trans-tetra-dec-2-enoyl-ACP => NAD + 13-methyl-tetra-decanoyl-ACP | cytosol | 1.3.1.0 | - | -
13-methyl-tetra-decanoyl-ACP:malonyl-[acyl-carrier-protein] C-acyltransferase (decarboxylating) | Malonyl-acyl-carrierprotein- + 13-methyl-tetra-decanoyl-ACP => CO2 + ACP + 15-methyl-3-oxo-hexa-decanoyl-ACP | cytosol | 2.3.1.0 | - | -
15-methyl-3-oxo-hexa-decanoyl-ACP:NADP+ oxidoreductase | NADPH + H+ + 15-methyl-3-oxo-hexa-decanoyl-ACP => NADP + 15-methyl-3-hydroxy-hexa-decanoyl-ACP | cytosol | 1.1.1.0 | - | -
15-methyl-3-hydroxy-hexa-decanoyl-ACP hydro-lyase | 15-methyl-3-hydroxy-hexa-decanoyl-ACP => H2O + 15-methyl-trans-hexa-dec-2-enoyl-ACP | cytosol | 4.2.1.0 | - | -
15-methyl-trans-hexa-dec-2-enoyl-ACP:NAD+ oxidoreductase (A-specific) | NADH + H+ + 15-methyl-trans-hexa-dec-2-enoyl-ACP => NAD + 15-methyl-hexa-decanoyl-ACP | cytosol | 1.3.1.0 | - | -
15-methyl-hexa-decanoyl-ACP:[acyl-carrier-protein] transferase | CoA + 2 H+ + 15-methyl-hexa-decanoyl-ACP => fa11coa + ACP | cytosol | 2.3.1.0 | - | -
4-methyl-3-oxo-hexanoyl-ACP:NADP+ oxidoreductase | NADPH + H+ + 4-methyl-3-oxo-hexanoyl-ACP => NADP + 4-methyl-3-hydroxy-hexanoyl-ACP | cytosol | 1.1.1.0 | - | -
4-methyl-3-hydroxy-hexanoyl-ACP hydro-lyase | 4-methyl-3-hydroxy-hexanoyl-ACP => H2O + 4-methyl-trans-hex-2-enoyl-ACP | cytosol | 4.2.1.0 | - | -
4-methyl-trans-hex-2-enoyl-ACP:NAD+ oxidoreductase (A-specific) | NADH + H+ + 4-methyl-trans-hex-2-enoyl-ACP => NAD + 4-methyl-hexanoyl-ACP | cytosol | 1.3.1.0 | - | -
4-methyl-hexanoyl-ACP:malonyl-[acyl-carrier-protein] C-acyltransferase (decarboxylating) | Malonyl-acyl-carrierprotein- + 4-methyl-hexanoyl-ACP => CO2 + ACP + 6-methyl-3-oxo-octanoyl-ACP | cytosol | 2.3.1.0 | - | -
6-methyl-3-oxo-octanoyl-ACP:NADP+ oxidoreductase | NADPH + H+ + 6-methyl-3-oxo-octanoyl-ACP => NADP + 6-methyl-3-hydroxy-octanoyl-ACP | cytosol | 1.1.1.0 | - | -
6-methyl-3-hydroxy-octanoyl-ACP hydro-lyase | 6-methyl-3-hydroxy-octanoyl-ACP => H2O + 6-methyl-trans-oct-2-enoyl-ACP | cytosol | 4.2.1.0 | - | -
6-methyl-trans-oct-2-enoyl-ACP:NAD+ oxidoreductase (A-specific) | NADH + H+ + 6-methyl-trans-oct-2-enoyl-ACP => NAD + 6-methyl-octanoyl-ACP | cytosol | 1.3.1.0 | - | -
6-methyl-octanoyl-ACP:malonyl-[acyl-carrier-protein] C-acyltransferase (decarboxylating) | Malonyl-acyl-carrierprotein- + 6-methyl-octanoyl-ACP => CO2 + ACP + 8-methyl-3-oxo-decanoyl-ACP | cytosol | 2.3.1.0 | - | -
8-methyl-3-oxo-decanoyl-ACP:NADP+ oxidoreductase | NADPH + H+ + 8-methyl-3-oxo-decanoyl-ACP => NADP + 8-methyl-3-hydroxy-decanoyl-ACP | cytosol | 1.1.1.0 | - | -
8-methyl-3-hydroxy-decanoyl-ACP hydro-lyase | 8-methyl-3-hydroxy-decanoyl-ACP => H2O + 8-methyl-trans-dec-2-enoyl-ACP | cytosol | 4.2.1.0 | - | -
8-methyl-trans-dec-2-enoyl-ACP:NAD+ oxidoreductase (A-specific) | NADH + H+ + 8-methyl-trans-dec-2-enoyl-ACP => NAD + 8-methyl-decanoyl-ACP | cytosol | 1.3.1.0 | - | -
8-methyl-decanoyl-ACP:malonyl-[acyl-carrier-protein] C-acyltransferase (decarboxylating) | Malonyl-acyl-carrierprotein- + 8-methyl-decanoyl-ACP => CO2 + ACP + 10-methyl-3-oxo-dodecanoyl-ACP | cytosol | 2.3.1.0 | - | -
10-methyl-3-oxo-dodecanoyl-ACP:NADP+ oxidoreductase | NADPH + H+ + 10-methyl-3-oxo-dodecanoyl-ACP => NADP + 10-methyl-3-hydroxy-dodecanoyl-ACP | cytosol | 1.1.1.0 | - | -
10-methyl-3-hydroxy-dodecanoyl-ACP hydro-lyase | 10-methyl-3-hydroxy-dodecanoyl-ACP => H2O + 10-methyl-trans-dodec-2-enoyl-ACP | cytosol | 4.2.1.0 | - | -
10-methyl-trans-dodec-2-enoyl-ACP:NAD+ oxidoreductase (A-specific) | NADH + H+ + 10-methyl-trans-dodec-2-enoyl-ACP => NAD + 10-methyl-dodecanoyl-ACP | cytosol | 1.3.1.0 | - | -
12-methyl-3-oxo-tetra-decanoyl-ACP:NADP+ oxidoreductase | NADPH + H+ + 12-methyl-3-oxo-tetra-decanoyl-ACP => NADP + 12-methyl-3-hydroxy-tetra-decanoyl-ACP | cytosol | 1.1.1.0 | - | -
12-methyl-3-hydroxy-tetra-decanoyl-ACP hydro-lyase | 12-methyl-3-hydroxy-tetra-decanoyl-ACP => H2O + 12-methyl-trans-tetra-dec-2-enoyl-ACP | cytosol | 4.2.1.0 | - | -
12-methyl-trans-tetra-dec-2-enoyl-ACP:NAD+ oxidoreductase (A-specific) | NADH + H+ + 12-methyl-trans-tetra-dec-2-enoyl-ACP => NAD + 12-methyl-tetra-decanoyl-ACP | cytosol | 1.3.1.0 | - | -
12-methyl-tetra-decanoyl-ACP:malonyl-[acyl-carrier-protein] C-acyltransferase (decarboxylating) | Malonyl-acyl-carrierprotein- + 12-methyl-tetra-decanoyl-ACP => CO2 + ACP + 14-methyl-3-oxo-hexa-decanoyl-ACP | cytosol | 2.3.1.0 | - | -
14-methyl-3-oxo-hexa-decanoyl-ACP:NADP+ oxidoreductase | NADPH + H+ + 14-methyl-3-oxo-hexa-decanoyl-ACP => NADP + 14-methyl-3-hydroxy-hexa-decanoyl-ACP | cytosol | 1.1.1.0 | - | -
14-methyl-3-hydroxy-hexa-decanoyl-ACP hydro-lyase | 14-methyl-3-hydroxy-hexa-decanoyl-ACP => H2O + 14-methyl-trans-hexa-dec-2-enoyl-ACP | cytosol | 4.2.1.0 | - | -
14-methyl-trans-hexa-dec-2-enoyl-ACP:NAD+ oxidoreductase (A-specific) | NADH + H+ + 14-methyl-trans-hexa-dec-2-enoyl-ACP => NAD + 14-methyl-hexa-decanoyl-ACP | cytosol | 1.3.1.0 | - | -
14-methyl-hexa-decanoyl-ACP:[acyl-carrier-protein] transferase | CoA + 2 H+ + 14-methyl-hexa-decanoyl-ACP => fa12coa + ACP | cytosol | 2.3.1.0 | - | -

Genes: MSSIT_RS09085, MSSIT_RS16475, acnA, MSSIT_RS07170, scpB, MSSIT_RS19110, dnaG, smc, MSSIT_RS11770, gyrB, MSSIT_RS14655, MSSIT_RS00510, map, MSSIT_RS06570, pepD, MSSIT_RS02390, MSSIT_RS01200, MSSIT_RS05315, MSSIT_RS20800, MSSIT_RS20805, budA, MSSIT_RS12050, MSSIT_RS20735, porB, MSSIT_RS11265, porA, porD, MSSIT_RS08875, thiC, MSSIT_RS00505, MSSIT_RS13510, MSSIT_RS02815, MSSIT_RS13525, MSSIT_RS13690, pheS, MSSIT_RS00845, argS, alaS, aspS, MSSIT_RS02690, MSSIT_RS14120, MSSIT_RS03840, hisS, metG, pheT, leuS, lysS, gatA, gatC, cysS, gatB, serS, ileS, MSSIT_RS09580, MSSIT_RS08920, hisC, MSSIT_RS04350, MSSIT_RS08520, ilvC, MSSIT_RS15005, MSSIT_RS16735, MSSIT_RS03265, msrB, MSSIT_RS19245, MSSIT_RS19235, MSSIT_RS03870, MSSIT_RS12530, ilvN, MSSIT_RS16910, MSSIT_RS16870, MSSIT_RS03930, MSSIT_RS18455, MSSIT_RS13600, MSSIT_RS03915, MSSIT_RS03925, MSSIT_RS03920, MSSIT_RS13605, MSSIT_RS01425, MSSIT_RS18440, MSSIT_RS05245, MSSIT_RS18450, MSSIT_RS01430, MSSIT_RS18445, glgP, trxA, MSSIT_RS08845, MSSIT_RS18090, MSSIT_RS17375, MSSIT_RS04520